One subsystem of Gut microbiome atlas model msp_0899, a genome-scale metabolic model of unclassified Clostridiales 4 (metagenomic species pangenome msp_0899): 8 reactions.
The model file names no subsystems; reactions are grouped by the subsystem or pathway that their identifiers have in BiGG, VMH, KEGG or MetaCyc, so a group may be only a fragment of its pathway.

- NADP + Xylose <=> NADPH + H+ + D-Xylonolactone in the cytosol. D-xylose:NADP+ 1-oxidoreductase (EC 1.1.1.179), no gene assigned.
- NADH + H+ + D-Ribulose => NAD + Ribitol in the cytosol. Ribitol:NAD+ 2-oxidoreductase (EC 1.1.1.56), no gene assigned.
- ATP + L-Lyxulose <=> ADP + L-Xylulose 1-phosphate in the cytosol. ATP:L-rhamnulose 1-phosphotransferase (EC 2.7.1.5), no gene assigned.
- D-Mannonate => H2O + 2-keto-3-deoxygluconate in the cytosol. D-mannonate hydro-lyase (EC 4.2.1.8), no gene assigned.
- H2O + Digalacturonate => 2 D-Galacturonate in the cytosol. rxn05122 (EC 3.2.1.67), no gene assigned.
- D-Galacturonate <=> D-Tagaturonate in the cytosol. D-Galacturonate ketol-isomerase (EC 5.3.1.12), no gene assigned.
- H2O + Glucuronide => Alcohol + Glucuronate in the cytosol. beta-D-Glucuronoside glucuronosohydrolase (EC 3.2.1.31), no gene assigned.
- Glucuronate <=> D-Fructuronate in the cytosol. D-Glucuronate ketol-isomerase (EC 5.3.1.12), no gene assigned.

Subsystem: Pentose and glucuronate interconversions